# Galactose metabolism - Marinomonas rhizomae
KEGG pathway mrhi00052
Organism: Marinomonas rhizomae (Prokaryotes > Bacteria > other Gammaproteobacteria > Marinomonas)
Genes are placed on KEGG's reference pathway by orthology. The organism may not use every step.
Only part of this genome's gene assignments is listed here.
Class: Metabolism > Carbohydrate metabolism

[Reactions]
* D-Galactose <=> alpha-D-Galactose (R10619, EC 5.1.3.3). Catalysed by aldose 1-epimerase: KDW99_12435.
* 2-Dehydro-3-deoxy-D-galactonate => 2-Dehydro-3-deoxy-6-phospho-D-galactonate. ATP + 2-Dehydro-3-deoxy-D-galactonate <=> ADP + 2-Dehydro-3-deoxy-6-phospho-D-galactonate (R03387, EC 2.7.1.58). Catalysed by 2-dehydro-3-deoxygalactonokinase: KDW99_11375.
* alpha-D-Glucose <=> alpha-D-Glucose 6-phosphate. ATP + alpha-D-Glucose <=> ADP + alpha-D-Glucose 6-phosphate (R01786, EC 2.7.1.2). Catalysed by glucokinase: glk (KDW99_16440).
* Galactan => D-Galactose. Galactan + H2O <=> D-Galactose + Galactan (R01105, EC 3.2.1.23). Catalysed by beta-galactosidase: KDW99_11360.
* D-Glucose 1-phosphate <=> UDP-glucose. UTP + D-Glucose 1-phosphate <=> Diphosphate + UDP-glucose (R00289, EC 2.7.7.9). Catalysed by UTP--glucose-1-phosphate uridylyltransferase: galU (KDW99_15950).
* D-Glucose 1-phosphate <=> alpha-D-Glucose 6-phosphate (R00959, EC 5.4.2.2). Catalysed by phosphoglucomutase: pgm (KDW99_09810).
